Organism: Dioscorea dumetorum
Source: MapMan bin assignment (PLAZA 5.0)

Genes assigned to this bin (2):
- DDU036G0013
- DDU059G0421

MapMan bin: External stimuli response > symbiont > symbiosis signalling pathway > CCaMK-IPD3 kinase complex > component CCaMK
Identifier: 26.10.1.5.1
Parent bin: External stimuli response > symbiont > symbiosis signalling pathway > CCaMK-IPD3 kinase complex
